Teichoic acid biosynthesis - Celeribacter ethanolicus
KEGG pathway ceh00552
Organism: Celeribacter ethanolicus (Prokaryotes > Bacteria > Alphaproteobacteria > Celeribacter)
Genes are placed on KEGG's reference pathway by orthology. The organism may not use every step.
Class: Metabolism > Glycan biosynthesis and metabolism

[Reactions]
* di-trans,poly-cis-Undecaprenyl diphosphate => di-trans,poly-cis-Undecaprenyl phosphate. di-trans,poly-cis-Undecaprenyl diphosphate + H2O <=> di-trans,poly-cis-Undecaprenyl phosphate + Orthophosphate (R05627, EC 3.6.1.27). Catalysed by undecaprenyl-diphosphatase: CEW89_12525.
